Organism: Clavibacter michiganensis sub sepedonicus ATCC 33113, genome GCF_000069225.1 (Actinomycetota); 7 of 8 orthologous groups of one pathway present.

- Zwf, Glucose-6-phosphate dehydrogenase (COG0364; EC 1.1.1.49): CMS_RS08845 (WP_012299132.1, 455 aa), CMS_RS09795 (WP_012299309.1, 513 aa)
  D-glucose 6-phosphate + NADP(+) = 6-phospho-D-glucono-1,5-lactone + NADPH + H(+)
- Pgl, 6-phosphogluconolactonase (COG0363; EC 3.1.1.31): CMS_RS04625 (WP_012298337.1, 254 aa), CMS_RS09805 (WP_012299311.1, 256 aa), CMS_RS17760 (WP_041464404.1, 261 aa)
  6-phospho-D-glucono-1,5-lactone + H2O = 6-phospho-D-gluconate + H(+)
- Gnd, 6-phosphogluconate dehydrogenase (COG0362; EC 1.1.1.44): CMS_RS12155 (WP_012299735.1, 484 aa)
  6-phospho-D-gluconate + NADP(+) = D-ribulose 5-phosphate + CO2 + NADPH
- Rpe, Ribulose-5-phosphate 3-epimerase (COG0036; EC 5.1.3.1): CMS_RS09990 (WP_012299343.1, 222 aa), CMS_RS11250 (WP_012299567.1, 230 aa)
  D-ribulose 5-phosphate = D-xylulose 5-phosphate
- RpiB, Ribose 5-phosphate isomerase B (COG0698; EC 5.3.1.6): CMS_RS07400 (WP_012298869.1, 162 aa), CMS_RS11755 (WP_012299658.1, 153 aa)
  aldehydo-D-ribose 5-phosphate = D-ribulose 5-phosphate
- TktA, Transketolase (COG0021; EC 2.2.1.1): CMS_RS09780 (WP_041464603.1, 696 aa)
  D-sedoheptulose 7-phosphate + D-glyceraldehyde 3-phosphate = aldehydo-D-ribose 5-phosphate + D-xylulose 5-phosphate
- TalB, Transaldolase (COG0176; EC 2.2.1.2): CMS_RS09785 (WP_012299307.1, 371 aa)
  D-sedoheptulose 7-phosphate + D-glyceraldehyde 3-phosphate = D-erythrose 4-phosphate + beta-D-fructose 6-phosphate
Not found in this genome: RpiA (COG0120)

Pathway or system: Pentose phosphate pathway.
